5-phospho-alpha-D-ribose 1-diphosphate biosynthesis in Xenorhabdus eapokensis

Class: Metabolic intermediate biosynthesis. Proteins placed by automatic annotation (unreviewed entries).

Sub-pathway: 5-phospho-alpha-D-ribose 1-diphosphate from D-ribose 5-phosphate (route I)
Step 1 of 1: ribose-phosphate diphosphokinase (EC 2.7.6.1). Genes: prs (Xedl_03022, A0A1Q5TLP6)
  D-ribose 5-phosphate + ATP = 5-phospho-alpha-D-ribose 1-diphosphate + AMP + H(+) [RHEA:15609]

Not placed at a step:
Member: phosphopentomutase (EC 5.4.2.7). Genes: deoB (Xedl_02800, A0A1Q5TN61)
  alpha-D-ribose 1-phosphate = D-ribose 5-phosphate [RHEA:18793]
  2-deoxy-alpha-D-ribose 1-phosphate = 2-deoxy-D-ribose 5-phosphate [RHEA:27658]
